Cricetulus griseus_GCF_000223135.1.seed (wupeng1998/PEAR): Peptidoglycan biosynthesis
Organism: Cricetulus griseus
3 reactions.
The model file names no subsystems; reactions are grouped by the subsystem or pathway that their identifiers have in BiGG, VMH, KEGG or MetaCyc, so a group may be only a fragment of its pathway.

- H2O + Bactoprenyl diphosphate → Phosphate + 2 H+ + Undecaprenylphosphate in the cytosol. Undecaprenyl-diphosphate phosphohydrolase (EC 3.6.1.27), no gene assigned.
- Undecaprenylphosphate + UDP-N-acetylmuramoyl-L-alanyl-D-glutamyl-6-carboxy-L-lysyl-D-alanyl- D-alanine → UMP + Undecaprenyl-diphospho-N-acetylmuramoyl-L-alanyl-D-glutamyl-meso-2-6-diaminopimeloyl-D-alanyl-D-alanine in the cytosol. UDP-N-acetylmuramoyl-L-alanyl-gamma-D-glutamyl-meso-2,6-diaminopimeloyl-D-alanyl-D-alanine:undecaprenyl-phosphate phospho-N-acetylmuramoyl-pentapeptide-transferase (EC 2.7.8.13), no gene assigned.
- Undecaprenyl-diphospho-N-acetylmuramoyl-L-alanyl-D-glutamyl-meso-2-6-diaminopimeloyl-D-alanyl-D-alanine + UDP-N-acetylglucosamine → Undecaprenyl-diphospho-N-acetylmuramoyl--N-acetylglucosamine-L-ala-D-glu-meso-2-6-diaminopimeloyl-D-ala-D-ala + UDP in the cytosol. UDP-N-acetyl-D-glucosamine:undecaprenyl-diphospho-N-acetylmuramoyl-L-alanyl-gamma-D-glutamyl-meso-2,6-diaminopimeloyl-D-alanyl-D-alanine 4-beta-N-acetylglucosaminlytransferase (EC 2.4.1.227), no gene assigned.